Glycolysis in Amycolatopsis jiangsuensis

Class: Carbohydrate degradation. Proteins placed by automatic annotation (unreviewed entries).

Sub-pathway: D-glyceraldehyde 3-phosphate and glycerone phosphate from D-glucose
Step 2 of 4: glucose-6-phosphate isomerase (EC 5.3.1.9). Genes: pgi (BJY18_002068, A0A840IRW7)
  alpha-D-glucose 6-phosphate = beta-D-fructose 6-phosphate [RHEA:11816]
Step 3 of 4: diphosphate--fructose-6-phosphate 1-phosphotransferase (EC 2.7.1.90). Genes: pfp (BJY18_002401, A0A840IRA1)
  beta-D-fructose 6-phosphate + diphosphate = beta-D-fructose 1,6-bisphosphate + phosphate + H(+) [RHEA:13613]
Step 3 of 4: 6-phosphofructokinase (EC 2.7.1.11). Genes: pfkA (BJY18_004383, A0A840J0G8)
  beta-D-fructose 6-phosphate + ATP = beta-D-fructose 1,6-bisphosphate + ADP + H(+) [RHEA:16109]
Step 4 of 4: fructose-bisphosphate aldolase (EC 4.1.2.13). Genes: BJY18_004401 (A0A840IWE9), BJY18_004958 (A0A840J0L3)
  beta-D-fructose 1,6-bisphosphate = D-glyceraldehyde 3-phosphate + dihydroxyacetone phosphate [RHEA:14729]

Sub-pathway: D-glyceraldehyde 3-phosphate from glycerone phosphate
Step 1 of 1: triose-phosphate isomerase (EC 5.3.1.1). Genes: tpiA (BJY18_002076, A0A840IPY5)
  D-glyceraldehyde 3-phosphate = dihydroxyacetone phosphate [RHEA:18585]

Sub-pathway: pyruvate from D-glyceraldehyde 3-phosphate
Step 2 of 5: phosphoglycerate kinase (EC 2.7.2.3). Genes: pgk (BJY18_002077, A0A840ITP1)
  (2R)-3-phosphoglycerate + ATP = (2R)-3-phospho-glyceroyl phosphate + ADP [RHEA:14801]
Step 3 of 5: phosphoglycerate mutase (2,3-diphosphoglycerate-dependent) (EC 5.4.2.11); phosphoglycerate mutase (2,3-diphosphoglycerate-independent) (EC 5.4.2.12). Genes: gpmA (BJY18_004114, A0A840IYP7)
  (2R)-2-phosphoglycerate = (2R)-3-phosphoglycerate [RHEA:15901]
Step 4 of 5: phosphopyruvate hydratase (EC 4.2.1.11). Genes: eno (BJY18_001746, A0A840IP74), eno (BJY18_005798, A0A840J361)
  (2R)-2-phosphoglycerate = phosphoenolpyruvate + H2O [RHEA:10164]
Step 5 of 5: pyruvate kinase (EC 2.7.1.40). Genes: BJY18_002397 (A0A840IUM1)
  pyruvate + ATP = phosphoenolpyruvate + ADP + H(+) [RHEA:18157]
